One subsystem of EMBL GEMs Kordiimonas gwangyangensis DSM 19435 JCM 12864, a genome-scale metabolic model of Kordiimonas gwangyangensis DSM 19435 JCM 12864: 87 reactions and 56 genes.
The model file names no subsystems; reactions are grouped by the subsystem or pathway that their identifiers have in BiGG, VMH, KEGG or MetaCyc, so a group may be only a fragment of its pathway.

1. Adenylate kinase, EC 2.7.4.3
   AMP + ATP <-> 2 ADP  (cytosol)
   Genes: WP_020401287.1

2. Adentylate kinase (GTP), EC 2.7.4.4
   AMP + GTP <-> ADP + GDP  (cytosol)
   Genes: WP_020401287.1

3. Adenylate cyclase, EC 4.6.1.1
   ATP -> CAMP + Diphosphate  (cytosol)
   Genes: WP_020398319.1

4. 3',5'-cyclic-nucleotide phosphodiesterase, EC 3.1.4.53
   CAMP + H2O -> AMP + H+  (cytosol)
   Genes: WP_025895867.1

5. ATP amine hydrolysis (spontaneous), EC 3.5.4.18
   ATP + H+ + H2O -> ITP + Ammonium  (cytosol)
   Genes: none (spontaneous)

6. Adentylate kinase (ITP)
   AMP + ITP <-> ADP + IDP  (cytosol)
   Genes: WP_020401287.1

7. Nucleoside triphosphate pyrophosphorylase (itp), EC 3.6.1.8
   H2O + ITP -> H+ + IMP + Diphosphate  (cytosol)
   Genes: WP_020398547.1 or WP_020398947.1

8. 5'-nucleotidase (IMP), EC 3.1.3.5
   H2O + IMP -> Inosine + Phosphate  (cytosol)
   Genes: WP_020401093.1

9. Purine-nucleoside phosphorylase (Inosine), EC 2.4.2.15
   Inosine + Phosphate <-> Hypoxanthine + Alpha-D-Ribose 1-phosphate  (cytosol)
   Genes: WP_020400810.1

10. Hypoxanthine dehydrogenase, EC 1.17.1.4
   H2O + Hypoxanthine + NAD+ -> H+ + NADH + Xanthine  (cytosol)
   Genes: WP_020401179.1 or WP_035920777.1 or (WP_020398385.1 and WP_020398386.1)

11. Purine-nucleoside phosphorylase (Xanthosine), EC 2.4.2.1
   Phosphate + Xanthosine <-> Alpha-D-Ribose 1-phosphate + Xanthine  (cytosol)
   Genes: WP_020400810.1

12. Purine-nucleoside phosphorylase (Adenosine), EC 2.4.2.1
   Adenosine + Phosphate <-> Adenine + Alpha-D-Ribose 1-phosphate  (cytosol)
   Genes: WP_020400810.1

13. Adenine deaminase, EC 3.5.4.2
   Adenine + H+ + H2O -> Hypoxanthine + Ammonium  (cytosol)
   Genes: WP_020398306.1 or WP_020398960.1

14. Hypoxanthine phosphoribosyltransferase (Hypoxanthine), EC 2.4.2.8
   Hypoxanthine + 5-Phospho-alpha-D-ribose 1-diphosphate -> IMP + Diphosphate  (cytosol)
   Genes: WP_020398181.1 or WP_020400809.1

15. Purine-nucleoside phosphorylase (Deoxyinosine), EC 2.4.2.4
   Deoxyinosine + Phosphate <-> 2-Deoxy-D-ribose 1-phosphate + Hypoxanthine  (cytosol)
   Genes: WP_020400810.1

16. Deoxyuridine phosphorylase, EC 2.4.2.4
   Deoxyuridine + Phosphate <-> 2-Deoxy-D-ribose 1-phosphate + Uracil  (cytosol)
   Genes: WP_020400365.1 or WP_020400810.1 or WP_026168423.1

17. Purine-nucleoside phosphorylase (Deoxyadenosine), EC 2.4.2.1
   Deoxyadenosine + Phosphate <-> 2-Deoxy-D-ribose 1-phosphate + Adenine  (cytosol)
   Genes: WP_020400810.1

18. Purine-nucleoside phosphorylase (Deoxyguanosine), EC 2.4.2.4
   Deoxyguanosine + Phosphate <-> 2-Deoxy-D-ribose 1-phosphate + Guanine  (cytosol)
   Genes: WP_020400810.1

19. Thymidine phosphorylase, EC 2.4.2.4
   Phosphate + Thymidine <-> 2-Deoxy-D-ribose 1-phosphate + Thymine  (cytosol)
   Genes: WP_020400365.1 or WP_026168423.1

20. Guanine deaminase, EC 3.5.4.3
   Guanine + H+ + H2O -> Ammonium + Xanthine  (cytosol)
   Genes: WP_020400410.1

21. Xanthine dehydrogenase, EC 1.17.1.4
   H2O + NAD+ + Xanthine -> H+ + NADH + Urate  (cytosol)
   Genes: WP_020401179.1 or WP_035920777.1 or (WP_020398385.1 and WP_020398386.1)

22. Xanthine phosphoribosyltransferase, EC 2.4.2.8
   5-Phospho-alpha-D-ribose 1-diphosphate + Xanthine -> Diphosphate + Xanthosine 5'-phosphate  (cytosol)
   Genes: WP_020400809.1

23. 5'-nucleotidase (XMP), EC 3.1.3.5
   H2O + Xanthosine 5'-phosphate -> Phosphate + Xanthosine  (cytosol)
   Genes: WP_020401093.1

24. Guanine phosphoribosyltransferase, EC 2.4.2.8
   Guanine + 5-Phospho-alpha-D-ribose 1-diphosphate -> GMP + Diphosphate  (cytosol)
   Genes: WP_020398181.1 or WP_020400809.1 or WP_025896750.1

25. Guanylate kinase (GMP:ATP), EC 2.7.4.8
   ATP + GMP <-> ADP + GDP  (cytosol)
   Genes: WP_020399095.1

26. 5'-nucleotidase (GMP), EC 3.1.3.5
   GMP + H2O -> Guanosine + Phosphate  (cytosol)
   Genes: WP_020401093.1

27. Purine-nucleoside phosphorylase (Guanosine), EC 2.4.2.15
   Guanosine + Phosphate <-> Guanine + Alpha-D-Ribose 1-phosphate  (cytosol)
   Genes: WP_020400810.1

28. Adenine phosphoribosyltransferase, EC 2.4.2.8
   Adenine + 5-Phospho-alpha-D-ribose 1-diphosphate -> AMP + Diphosphate  (cytosol)
   Genes: WP_020401331.1 or WP_025896750.1

29. Dihydrouracil dehydrogenase (NAD), EC 1.3.1.1
   5,6-dihydrouracil + NAD+ <-> H+ + NADH + Uracil  (cytosol)

30. Uracil phosphoribosyltransferase, EC 2.4.2.9
   5-Phospho-alpha-D-ribose 1-diphosphate + Uracil -> Diphosphate + UMP  (cytosol)
   Genes: WP_020400808.1

31. 5'-nucleotidase (UMP), EC 3.1.3.5
   H2O + UMP -> Phosphate + Uridine  (cytosol)
   Genes: WP_020401093.1

32. UMP kinase, EC 2.7.4.4
   ATP + UMP <-> ADP + UDP  (cytosol)
   Genes: WP_020398896.1 or WP_020400104.1

33. Cytosine deaminase, EC 3.5.4.1
   Cytosine + H+ + H2O -> Ammonium + Uracil  (cytosol)
   Genes: WP_020398087.1

34. Cytidylate kinase (CMP), EC 2.7.4.25
   ATP + CMP <-> ADP + CDP  (cytosol)
   Genes: WP_020400104.1

35. Nucleoside-diphosphate kinase (ATP:CDP), EC 2.7.4.6
   ATP + CDP <-> ADP + CTP  (cytosol)
   Genes: WP_020399084.1

36. Nucleoside triphosphate pyrophosphorylase (ctp), EC 3.6.1.8
   CTP + H2O -> CMP + H+ + Diphosphate  (cytosol)
   Genes: WP_020398947.1 or WP_020399953.1 or WP_051078160.1

37. Ribonucleoside-diphosphate reductase (CDP), EC 1.17.4.1
   CDP + Reduced thioredoxin -> DCDP + H2O + Oxidized thioredoxin  (cytosol)
   Genes: WP_020398275.1 or WP_020399135.1 or WP_081611312.1

38. Cytidylate kinase (dCMP), EC 2.7.4.25
   ATP + DCMP <-> ADP + DCDP  (cytosol)
   Genes: WP_020400104.1

39. Nucleoside-diphosphate kinase (ATP:dCDP), EC 2.7.4.6
   ATP + DCDP <-> ADP + DCTP  (cytosol)
   Genes: WP_020399084.1

40. DCTP deaminase, EC 3.5.4.13
   DCTP + H+ + H2O -> DUTP + Ammonium  (cytosol)
   Genes: WP_020400504.1

41. DUTP diphosphatase, EC 3.6.1.23
   DUTP + H2O -> DUMP + H+ + Diphosphate  (cytosol)
   Genes: WP_020400319.1

42. 5'-nucleotidase (dUMP), EC 3.1.3.89
   DUMP + H2O -> Deoxyuridine + Phosphate  (cytosol)
   Genes: WP_020401093.1

43. Deoxyuridine kinase (ATP:Deoxyuridine), EC 2.7.1.21
   ATP + Deoxyuridine -> ADP + DUMP + H+  (cytosol)
   Genes: WP_020400815.1

44. Thymidylate synthase, EC 2.1.1.45
   DUMP + 5,10-Methylenetetrahydrofolate -> 7,8-Dihydrofolate + DTMP  (cytosol)
   Genes: WP_020400050.1 or WP_020400342.1

45. DTMP kinase, EC 2.7.4.9
   ATP + DTMP <-> ADP + DTDP  (cytosol)
   Genes: WP_020399013.1

46. Nucleoside-diphosphate kinase (ATP:dTDP), EC 2.7.4.6
   ATP + DTDP <-> ADP + DTTP  (cytosol)
   Genes: WP_020399084.1

47. Nucleoside triphosphate pyrophosphorylase (dttp), EC 3.6.1.19
   DTTP + H2O -> DTMP + H+ + Diphosphate  (cytosol)
   Genes: WP_020398947.1

48. 5'-nucleotidase (dTMP), EC 3.1.3.89
   DTMP + H2O -> Phosphate + Thymidine  (cytosol)
   Genes: WP_020401093.1

49. Thymidine kinase (ATP:thymidine), EC 2.7.1.21
   ATP + Thymidine -> ADP + DTMP + H+  (cytosol)
   Genes: WP_020400815.1

50. Uridylate kinase (dUMP), EC 2.7.4.9
   ATP + DUMP <-> ADP + DUDP  (cytosol)
   Genes: WP_020398896.1

51. Nucleoside-diphosphate kinase (ATP:dUDP), EC 2.7.4.6
   ATP + DUDP <-> ADP + DUTP  (cytosol)
   Genes: WP_020399084.1

52. Nucleoside triphosphate pyrophosphorylase (dctp), EC 3.6.1.65
   DCTP + H2O -> DCMP + H+ + Diphosphate  (cytosol)
   Genes: WP_020398947.1 or WP_020399953.1 or WP_051078160.1

53. 5'-nucleotidase (dCMP), EC 3.1.3.89
   DCMP + H2O -> Deoxycytidine + Phosphate  (cytosol)
   Genes: WP_020401093.1

54. Deoxycytidine deaminase, EC 3.5.4.5
   Deoxycytidine + H+ + H2O -> Deoxyuridine + Ammonium  (cytosol)
   Genes: WP_020400803.1

55. Diguanylate cyclase
   2 GTP -> 2 Diphosphate + Cyclic diguanosine monophosphate  (cytosol)
   Genes: WP_020398807.1 or WP_020399136.1 or WP_020399893.1 or WP_020400175.1 or WP_020400622.1 or WP_020400804.1 or WP_020400821.1 or WP_020401240.1 or WP_025897784.1 or WP_081611367.1 or WP_081611403.1 or WP_081611521.1

56. GTP amine hydrolysis (spontaneous)
   GTP + H+ + H2O -> Ammonium + XTP  (cytosol)
   Genes: none (spontaneous)

57. Nucleoside triphosphate pyrophosphorylase (xtp), EC 3.6.1.66
   H2O + XTP -> H+ + Diphosphate + Xanthosine 5'-phosphate  (cytosol)
   Genes: WP_020398547.1

58. Guanylate cyclase, EC 4.6.1.2
   GTP -> 3',5'-Cyclic GMP + Diphosphate  (cytosol)
   Genes: WP_020398319.1

59. 3',5'-cyclic-nucleotide phosphodiesterase, EC 3.1.4.35
   3',5'-Cyclic GMP + H2O -> GMP + H+  (cytosol)
   Genes: WP_025895867.1

60. Linear diguanylate phosphodiesterase
   H2O + 5-Phosphoguanylyl(3->5)guanosine -> 2 GMP + H+  (cytosol)

61. Nucleoside-diphosphate kinase (ATP:GDP), EC 2.7.4.6
   ATP + GDP <-> ADP + GTP  (cytosol)
   Genes: WP_020399084.1

62. Nucleoside-diphosphate kinase (ATP:UDP), EC 2.7.4.6
   ATP + UDP <-> ADP + UTP  (cytosol)
   Genes: WP_020399084.1

63. Nucleoside triphosphate pyrophosphorylase (utp), EC 3.6.1.8
   H2O + UTP -> H+ + Diphosphate + UMP  (cytosol)
   Genes: WP_020398947.1

64. Nicotinate-nucleotide adenylyltransferase, EC 2.7.7.18
   ATP + H+ + Nicotinate D-ribonucleotide <-> Deamino-NAD+ + Diphosphate  (cytosol)
   Genes: WP_020397899.1 or WP_081611424.1

65. 5'-nucleotidase (CMP), EC 3.1.3.91
   CMP + H2O -> Cytidine + Phosphate  (cytosol)
   Genes: WP_020401093.1

66. Cytidine deaminase, EC 3.5.4.5
   Cytidine + H+ + H2O -> Ammonium + Uridine  (cytosol)
   Genes: WP_020400803.1

67. 5'-nucleotidase (AMP), EC 3.1.3.5
   AMP + H2O -> Adenosine + Phosphate  (cytosol)
   Genes: WP_020401093.1

68. Adenosine deaminase, EC 3.5.4.4
   Adenosine + H+ + H2O -> Inosine + Ammonium  (cytosol)
   Genes: WP_081611482.1

69. Adenosine kinase, EC 2.7.1.74
   Adenosine + ATP -> ADP + AMP + H+  (cytosol)
   Genes: WP_020398735.1 or WP_020401287.1

70. Nucleoside triphosphate pyrophosphorylase (gtp), EC 3.6.1.8
   GTP + H2O -> GMP + H+ + Diphosphate  (cytosol)
   Genes: WP_020398947.1 or WP_051078160.1

71. Nucleoside triphosphate pyrophosphorylase (atp), EC 3.6.1.8
   ATP + H2O -> AMP + H+ + Diphosphate  (cytosol)
   Genes: WP_020398947.1

72. Ribonucleoside-diphosphate reductase (ADP), EC 1.17.4.1
   ADP + Reduced thioredoxin -> DADP + H2O + Oxidized thioredoxin  (cytosol)
   Genes: WP_020398275.1 or WP_020399135.1 or WP_081611312.1

73. Deoxyadenylate kinase, EC 2.7.4.3
   ATP + DAMP <-> ADP + DADP  (cytosol)
   Genes: WP_020401287.1 or WP_081611418.1

74. Nucleoside-diphosphate kinase (ATP:dADP), EC 2.7.4.6
   ATP + DADP <-> ADP + DATP  (cytosol)
   Genes: WP_020399084.1

75. DATP amine hydrolysis (spontaneous)
   DATP + H+ + H2O -> DITP + Ammonium  (cytosol)
   Genes: none (spontaneous)

76. Nucleoside triphosphate pyrophosphorylase (ditp), EC 3.6.1.66
   DITP + H2O -> DIMP + H+ + Diphosphate  (cytosol)
   Genes: WP_020398547.1 or WP_020398947.1

77. 5'-nucleotidase (dIMP)
   DIMP + H2O -> Deoxyinosine + Phosphate  (cytosol)
   Genes: WP_020401093.1

78. Nucleoside triphosphate pyrophosphorylase (datp), EC 3.6.1.19
   DATP + H2O -> DAMP + H+ + Diphosphate  (cytosol)
   Genes: WP_020398947.1

79. 5'-nucleotidase (dAMP), EC 3.1.3.89
   DAMP + H2O -> Deoxyadenosine + Phosphate  (cytosol)
   Genes: WP_020401093.1

80. Deoxyadenosine deaminase, EC 3.5.4.4
   Deoxyadenosine + H+ + H2O -> Deoxyinosine + Ammonium  (cytosol)
   Genes: WP_081611482.1

81. Ribonucleoside-diphosphate reductase (GDP), EC 1.17.4.1
   GDP + Reduced thioredoxin -> DGDP + H2O + Oxidized thioredoxin  (cytosol)
   Genes: WP_020398275.1 or WP_020399135.1 or WP_081611312.1

82. Deoxyguanylate kinase (dGMP:ATP), EC 2.7.4.8
   ATP + DGMP <-> ADP + DGDP  (cytosol)
   Genes: WP_020399095.1

83. Nucleoside-diphosphate kinase (ATP:dGDP), EC 2.7.4.6
   ATP + DGDP <-> ADP + DGTP  (cytosol)
   Genes: WP_020399084.1

84. Nucleoside triphosphate pyrophosphorylase (dgtp), EC 3.6.1.19
   DGTP + H2O -> DGMP + H+ + Diphosphate  (cytosol)
   Genes: WP_020398947.1 or WP_051078160.1

85. 5'-nucleotidase (dGMP), EC 3.1.3.89
   DGMP + H2O -> Deoxyguanosine + Phosphate  (cytosol)
   Genes: WP_020401093.1

86. Nucleoside triphosphate tripolyhydrolase, EC 3.1.5.1
   DGTP + H2O -> Deoxyguanosine + Inorganic triphosphate  (cytosol)
   Genes: WP_020401104.1

87. Ribonucleoside-diphosphate reductase (UDP), EC 1.17.4.1
   Reduced thioredoxin + UDP -> DUDP + H2O + Oxidized thioredoxin  (cytosol)
   Genes: WP_020398275.1 or WP_020399135.1 or WP_081611312.1

Subsystem: Nucleotide Salvage Pathway